Protein homeostasis > proteolysis > serine-type peptidase activities
Asparagus officinalis, MapMan bin assignment (PLAZA 5.0)

Identifier: 19.4.2
Parent bin: Protein homeostasis > proteolysis
Child terms with annotated genes: Protein homeostasis > proteolysis > serine-type peptidase activities > S8-class protease (subtilisin) families (10); Protein homeostasis > proteolysis > serine-type peptidase activities > S9-class plastidial glutamyl peptidase (CGEP) (1); Protein homeostasis > proteolysis > serine-type peptidase activities > S10-class serine carboxypeptidase (SCPL) (45); Protein homeostasis > proteolysis > serine-type peptidase activities > S1-class protease (Deg) (10); Protein homeostasis > proteolysis > serine-type peptidase activities > S16-class protease (LON) (8); Protein homeostasis > proteolysis > serine-type peptidase activities > S49-class plastidial protease (SppA) (1); Protein homeostasis > proteolysis > serine-type peptidase activities > S54-class protease (RBL)) (18); Protein homeostasis > proteolysis > serine-type peptidase activities > S28-class serine carboxypeptidase (10); Protein homeostasis > proteolysis > serine-type peptidase activities > mitochondrion Clp-type protease complex (4); Protein homeostasis > proteolysis > serine-type peptidase activities > chloroplast Clp-type protease complex (16)

Protein homeostasis > proteolysis > serine-type peptidase activities > S8-class protease (subtilisin) families (10):
evm.TU.AsparagusV1_01.1548.V1.1, evm.TU.AsparagusV1_02.73.V1.1, evm.TU.AsparagusV1_03.608.V1.1, evm.TU.AsparagusV1_04.1400.V1.1, evm.TU.AsparagusV1_04.2130.V1.1, evm.TU.AsparagusV1_05.2362.V1.1, evm.TU.AsparagusV1_07.82.V1.1, evm.TU.AsparagusV1_09.1597.V1.1, evm.TU.AsparagusV1_10.821.V1.1, evm.TU.AsparagusV1_Unassigned.132.V1.1

Protein homeostasis > proteolysis > serine-type peptidase activities > S9-class plastidial glutamyl peptidase (CGEP) (1):
evm.TU.AsparagusV1_05.190.V1.1

Protein homeostasis > proteolysis > serine-type peptidase activities > S10-class serine carboxypeptidase (SCPL) (45):
- evm.TU.AsparagusV1_01.3342.V1.1
- evm.TU.AsparagusV1_01.841.V1.1
- evm.TU.AsparagusV1_02.1428.V1.1
- evm.TU.AsparagusV1_02.1625.V1.1
- evm.TU.AsparagusV1_02.2211.V1.1
- evm.TU.AsparagusV1_02.245.V1.1
- evm.TU.AsparagusV1_02.622.V1.1
- evm.TU.AsparagusV1_03.1887.V1.1
- evm.TU.AsparagusV1_03.405.V1.1
- evm.TU.AsparagusV1_04.1318.V1.1
- evm.TU.AsparagusV1_04.1668.V1.1
- evm.TU.AsparagusV1_04.3440.V1.1
- evm.TU.AsparagusV1_04.3441.V1.1
- evm.TU.AsparagusV1_04.848.V1.1
- evm.TU.AsparagusV1_05.1747.V1.1
- evm.TU.AsparagusV1_05.1770.V1.1
- evm.TU.AsparagusV1_05.1780.V1.1
- evm.TU.AsparagusV1_05.1857.V1.1
- evm.TU.AsparagusV1_05.2408.V1.1
- evm.TU.AsparagusV1_06.208.V1.1
- evm.TU.AsparagusV1_06.297.V1.1
- evm.TU.AsparagusV1_07.1977.V1.1
- evm.TU.AsparagusV1_07.2072.V1.1
- evm.TU.AsparagusV1_07.252.V1.1
- evm.TU.AsparagusV1_07.2902.V1.1
- evm.TU.AsparagusV1_07.502.V1.1
- evm.TU.AsparagusV1_08.2259.V1.1
- evm.TU.AsparagusV1_08.2260.V1.1
- evm.TU.AsparagusV1_08.2661.V1.1
- evm.TU.AsparagusV1_08.2892.V1.1
- evm.TU.AsparagusV1_09.1476.V1.1
- evm.TU.AsparagusV1_09.1613.V1.1
- evm.TU.AsparagusV1_09.1614.V1.1
- evm.TU.AsparagusV1_09.1615.V1.1
- evm.TU.AsparagusV1_09.1660.V1.1
- evm.TU.AsparagusV1_09.1662.V1.1
- evm.TU.AsparagusV1_09.1663.V1.1
- evm.TU.AsparagusV1_09.263.V1.1
- evm.TU.AsparagusV1_09.537.V1.1
- evm.TU.AsparagusV1_09.712.V1.1
- evm.TU.AsparagusV1_09.870.V1.1
- evm.TU.AsparagusV1_10.581.V1.1
- evm.TU.AsparagusV1_Unassigned.33.V1.1
- evm.TU.AsparagusV1_Unassigned.344.V1.1
- evm.TU.AsparagusV1_Unassigned.404.V1.1

Protein homeostasis > proteolysis > serine-type peptidase activities > S1-class protease (Deg) (10):
- evm.TU.AsparagusV1_01.2872.V1.1
- evm.TU.AsparagusV1_01.3284.V1.1
- evm.TU.AsparagusV1_02.2050.V1.1
- evm.TU.AsparagusV1_02.275.V1.1
- evm.TU.AsparagusV1_03.1148.V1.1
- evm.TU.AsparagusV1_04.2632.V1.1
- evm.TU.AsparagusV1_05.2341.V1.1
- evm.TU.AsparagusV1_07.3432.V1.1
- evm.TU.AsparagusV1_08.2415.V1.1
- evm.TU.AsparagusV1_Unassigned.245.V1.1

Protein homeostasis > proteolysis > serine-type peptidase activities > S16-class protease (LON) (8):
evm.TU.AsparagusV1_01.280.V1.1, evm.TU.AsparagusV1_02.617.V1.1, evm.TU.AsparagusV1_04.2276.V1.1, evm.TU.AsparagusV1_05.154.V1.1, evm.TU.AsparagusV1_05.194.V1.1, evm.TU.AsparagusV1_07.1243.V1.1, evm.TU.AsparagusV1_08.1354.V1.1, evm.TU.AsparagusV1_10.271.V1.1

Protein homeostasis > proteolysis > serine-type peptidase activities > S49-class plastidial protease (SppA) (1):
- evm.TU.AsparagusV1_05.2263.V1.1

Protein homeostasis > proteolysis > serine-type peptidase activities > S54-class protease (RBL)) (18):
- evm.TU.AsparagusV1_01.1545.V1.1
- evm.TU.AsparagusV1_01.1817.V1.1
- evm.TU.AsparagusV1_02.135.V1.1
- evm.TU.AsparagusV1_02.1964.V1.1
- evm.TU.AsparagusV1_03.443.V1.1
- evm.TU.AsparagusV1_04.12.V1.1
- evm.TU.AsparagusV1_04.1912.V1.1
- evm.TU.AsparagusV1_04.3097.V1.1
- evm.TU.AsparagusV1_05.281.V1.1
- evm.TU.AsparagusV1_05.337.V1.1
- evm.TU.AsparagusV1_06.1964.V1.1
- evm.TU.AsparagusV1_07.1725.V1.1
- evm.TU.AsparagusV1_07.1726.V1.1
- evm.TU.AsparagusV1_08.2382.V1.1
- evm.TU.AsparagusV1_08.394.V1.1
- evm.TU.AsparagusV1_10.1085.V1.1
- evm.TU.AsparagusV1_10.553.V1.1
- evm.TU.AsparagusV1_Unassigned.687.V1.1

Protein homeostasis > proteolysis > serine-type peptidase activities > S28-class serine carboxypeptidase (10):
evm.TU.AsparagusV1_02.414.V1.1 evm.TU.AsparagusV1_02.780.V1.1 evm.TU.AsparagusV1_03.1986.V1.1 evm.TU.AsparagusV1_03.1988.V1.1 evm.TU.AsparagusV1_04.3574.V1.1 evm.TU.AsparagusV1_05.3361.V1.1 evm.TU.AsparagusV1_06.360.V1.1 evm.TU.AsparagusV1_08.256.V1.1 evm.TU.AsparagusV1_09.100.V1.1 evm.TU.AsparagusV1_09.101.V1.1

Protein homeostasis > proteolysis > serine-type peptidase activities > mitochondrion Clp-type protease complex (4):
evm.TU.AsparagusV1_02.528.V1.1, evm.TU.AsparagusV1_03.380.V1.1, evm.TU.AsparagusV1_04.2698.V1.1, evm.TU.AsparagusV1_05.2007.V1.1

Protein homeostasis > proteolysis > serine-type peptidase activities > chloroplast Clp-type protease complex (16):
evm.TU.AsparagusV1_01.1595.V1.1, evm.TU.AsparagusV1_01.3206.V1.1, evm.TU.AsparagusV1_03.2969.V1.1, evm.TU.AsparagusV1_04.1014.V1.1, evm.TU.AsparagusV1_04.1550.V1.1, evm.TU.AsparagusV1_05.171.V1.1, evm.TU.AsparagusV1_05.929.V1.1, evm.TU.AsparagusV1_06.705.V1.1, evm.TU.AsparagusV1_07.2526.V1.1, evm.TU.AsparagusV1_07.3007.V1.1, evm.TU.AsparagusV1_07.3686.V1.1, evm.TU.AsparagusV1_07.993.V1.1, evm.TU.AsparagusV1_08.367.V1.1, evm.TU.AsparagusV1_09.1557.V1.1, evm.TU.AsparagusV1_10.436.V1.1, evm.TU.AsparagusV1_10.63.V1.1
